# Protein modification > targeting peptide maturation > endomembrane system > gamma secretase complex > component APH1

Organism: Dioscorea dumetorum
Source: MapMan bin assignment (PLAZA 5.0)

Genes assigned to this bin (2):
- DDU259G0004
- DDU739G0448

Identifier: 18.11.1.5.4
Parent bin: Protein modification > targeting peptide maturation > endomembrane system > gamma secretase complex
